MapMan bin: RNA processing > organelle machinery > pre-mRNA splicing > mitochondrial RNA splicing > group-II intron splicing > splicing factor (MISF68)
Species: Pisum sativum
Database: MapMan bin assignment (PLAZA 5.0)
Identifier: 16.11.4.2.1.11
Parent bin: RNA processing > organelle machinery > pre-mRNA splicing > mitochondrial RNA splicing > group-II intron splicing

Genes assigned to this bin (1):
- Psat5g299040
